Phospholipid metabolism in Cutibacterium avidum ATCC 25577

Class: Lipid metabolism. Proteins placed by automatic annotation (unreviewed entries).

Other members. Genes: pgsA (HMPREF9153_1875, G4CZK3), pgsA2 (HMPREF9153_1956, G4CZT4)
